L-histidine biosynthesis in Physcomitrium patens

Class: Amino-acid biosynthesis. Proteins placed by automatic annotation (unreviewed entries).

Sub-pathway: L-histidine from 5-phospho-alpha-D-ribose 1-diphosphate
Step 1 of 9: ATP phosphoribosyltransferase (EC 2.4.2.17). Genes: LOC112295591 (A9RE17), Pp3c22_160 (A0A2K1ILP3)
  1-(5-phospho-beta-D-ribosyl)-ATP + diphosphate = 5-phospho-alpha-D-ribose 1-diphosphate + ATP [RHEA:18473]
Step 3 of 9: phosphoribosyl-AMP cyclohydrolase (EC 3.5.4.19); phosphoribosyl-ATP diphosphatase (EC 3.6.1.31). Genes: LOC112296097 (A0A2K1IY57)
  1-(5-phospho-beta-D-ribosyl)-5'-AMP + H2O = 1-(5-phospho-beta-D-ribosyl)-5-[(5-phospho-beta-D-ribosylamino)methylideneamino]imidazole-4-carboxamide [RHEA:20049]
  1-(5-phospho-beta-D-ribosyl)-ATP + H2O = 1-(5-phospho-beta-D-ribosyl)-5'-AMP + diphosphate + H(+) [RHEA:22828]
Step 4 of 9: 1-(5-phosphoribosyl)-5-[(5-phosphoribosylamino)methylideneamino]imidazole-4-carboxamide isomerase (EC 5.3.1.16). Genes: LOC112289245 (A0A2K1JRT3)
  1-(5-phospho-beta-D-ribosyl)-5-[(5-phospho-beta-D-ribosylamino)methylideneamino]imidazole-4-carboxamide = 5-[(5-phospho-1-deoxy-D-ribulos-1-ylimino)methylamino]-1-(5-phospho-beta-D-ribosyl)imidazole-4-carboxamide [RHEA:15469]
Step 5 of 9: imidazole glycerol-phosphate synthase (EC 4.3.2.10); glutaminase (EC 3.5.1.2). Genes: LOC112291012 (A9S2M5)
  5-[(5-phospho-1-deoxy-D-ribulos-1-ylimino)methylamino]-1-(5-phospho-beta-D-ribosyl)imidazole-4-carboxamide + L-glutamine = D-erythro-1-(imidazol-4-yl)glycerol 3-phosphate + 5-amino-1-(5-phospho-beta-D-ribosyl)imidazole-4-carboxamide + L-glutamate + H(+) [RHEA:24793]
  L-glutamine + H2O = L-glutamate + NH4(+) [RHEA:15889]
Step 6 of 9: imidazoleglycerol-phosphate dehydratase (EC 4.2.1.19). Genes: LOC112290785 (A0A2K1JMV0)
  D-erythro-1-(imidazol-4-yl)glycerol 3-phosphate = 3-(imidazol-4-yl)-2-oxopropyl phosphate + H2O [RHEA:11040]
Step 8 of 9: histidinol-phosphatase (EC 3.1.3.15). Genes: LOC112291813 (A0A2K1JGG8), LOC112288452 (A0A2K1JVE1), LOC112285229 (A0A2K1KAQ7)
  L-histidinol phosphate + H2O = L-histidinol + phosphate [RHEA:14465]
Step 9 of 9: histidinol dehydrogenase (EC 1.1.1.23). Genes: LOC112277420 (A0A2K1IDJ9), LOC112293173 (A0A2K1J762)
  L-histidinol + 2 NAD(+) + H2O = L-histidine + 2 NADH + 3 H(+) [RHEA:20641]
